One subsystem of EMBL GEMs Pseudoxanthomonas indica P15, a genome-scale metabolic model of Pseudoxanthomonas indica P15: 11 reactions and 12 genes.
The model file names no subsystems; reactions are grouped by the subsystem or pathway that their identifiers have in BiGG, VMH, KEGG or MetaCyc, so a group may be only a fragment of its pathway.

reaction | equation | compartment | EC | gene rule | PMID
Alkaline phosphatase  Dihydroneopterin | 2-Amino-4-hydroxy-6-(erythro-1,2,3-trihydroxypropyl)dihydropteridine triphosphate + 3 H2O => Dihydroneopterin + 2 H+ + 3 Phosphate | cytosol | 3.1.3.1 | WP_079725176.1 | -
Glycolaldehyde dehydrogenase | Glycolaldehyde + H2O + NAD+ => Glycolate + 2 H+ + NADH | cytosol | 1.2.1.21 | - | -
2-amino-4-hydroxy-6-hydroxymethyldihydropteridine diphosphokinase | ATP + 2 Amino 4 hydroxy 6 hydroxymethyl 7 8 dihydropteridine => AMP + H+ + 2 Amino 4 hydroxy 6 hydroxymethyl 7 8 dihydropteridine diphosphate | cytosol | - | WP_079722819.1 | -
Dihydropteroate synthase | 4-Aminobenzoate + 2 Amino 4 hydroxy 6 hydroxymethyl 7 8 dihydropteridine diphosphate => Dihydropteroate + Diphosphate | cytosol | 2.5.1.15 | WP_079722819.1 or WP_079725206.1 | -
Aminomethyltransferase | 5-Formyltetrahydrofolate + H+ => H2O + 5,10-Methenyltetrahydrofolate | cytosol | 2.1.2.10 | WP_079723447.1 | -
Methenyltetrahydrofolate cyclohydrolase | H2O + 5,10-Methenyltetrahydrofolate <=> 10-Formyltetrahydrofolate + H+ | cytosol | 3.5.4.9 | WP_079726258.1 | -
Formyltetrahydrofolate deformylase | 10-Formyltetrahydrofolate + H2O => Formate + H+ + 5,6,7,8-Tetrahydrofolate | cytosol | 3.5.1.10 | WP_079724061.1 | -
Glycine Cleavage System | Glycine + NAD+ + 5,6,7,8-Tetrahydrofolate => CO2 + 5,10-Methylenetetrahydrofolate + NADH + Ammonium | cytosol | 2.1.2.10 | WP_079723334.1 and WP_079723335.1 and WP_079723693.1 and WP_079725218.1 | -
Methylenetetrahydrofolate dehydrogenase (NADP) | 5,10-Methylenetetrahydrofolate + NADP+ <=> 5,10-Methenyltetrahydrofolate + NADPH | cytosol | 1.5.1.5 | WP_079726258.1 | -
Tetrahydrofolate aminomethyltransferase | H2O + 5,10-Methenyltetrahydrofolate => 5-Formyltetrahydrofolate + H+ | cytosol | 2.1.2.10 | WP_079724800.1 | -
5 10 methylenetetrahydrofolatereductase  NADPH | 2 H+ + 5,10-Methylenetetrahydrofolate + NADPH => 5-Methyltetrahydrofolate + NADP+ | cytosol | 1.5.1.20 | WP_079723362.1 | -

Genes: WP_079725176.1, WP_079722819.1, WP_079725206.1, WP_079723447.1, WP_079724061.1, WP_079723334.1, WP_079723335.1, WP_079723693.1, WP_079725218.1, WP_079726258.1, WP_079723362.1, WP_079724800.1

Subsystem: Folate Metabolism